Valine, leucine and isoleucine degradation - Roseateles sp. DAIF2
KEGG pathway kia00280
Organism: Roseateles sp. DAIF2 (Prokaryotes > Bacteria > Betaproteobacteria > Roseateles)
Projected from a reference pathway through KEGG orthologs, so not all of it need apply to this organism.
Class: Metabolism > Amino acid metabolism

[Propanoyl-CoA metabolism, propanoyl-CoA => succinyl-CoA (module M00741, complete in this genome)]
(1) Propanoyl-CoA => (S)-Methylmalonyl-CoA. ATP + Propanoyl-CoA + HCO3- <=> ADP + Orthophosphate + (S)-Methylmalonyl-CoA (R01859, EC 6.4.1.3). Catalysed by propionyl-CoA carboxylase alpha subunit: G8A07_13145; propionyl-CoA carboxylase beta subunit: G8A07_13135; acetyl-CoA/propionyl-CoA/long-chain acyl-CoA carboxylase, biotin carboxylase, biotin carboxyl carrier protein: G8A07_13790.
(2) (S)-Methylmalonyl-CoA <=> (R)-Methylmalonyl-CoA. (R)-Methylmalonyl-CoA <=> (S)-Methylmalonyl-CoA (R02765, EC 5.1.99.1). Catalysed by methylmalonyl-CoA/ethylmalonyl-CoA epimerase: G8A07_15035.
(3) (R)-Methylmalonyl-CoA <=> Succinyl-CoA (R00833, EC 5.4.99.2). Catalysed by methylmalonyl-CoA mutase: scpA (G8A07_13120).

[Leucine degradation, leucine => acetoacetate + acetyl-CoA (module M00036, partly present)]
(1) L-Leucine <=> 4-Methyl-2-oxopentanoate. L-Leucine + 2-Oxoglutarate <=> 4-Methyl-2-oxopentanoate + L-Glutamate (R01090, EC 2.6.1.42). Catalysed by branched-chain amino acid aminotransferase: G8A07_01650.
(2) 4-Methyl-2-oxopentanoate + Enzyme N6-(lipoyl)lysine => [Dihydrolipoyllysine-residue (2-methylpropanoyl)transferase] S-(3-methylbutanoyl)dihydrolipoyllysine. Reaction R07601 then R07602. No gene is listed for this step.
(3) [Dihydrolipoyllysine-residue (2-methylpropanoyl)transferase] S-(3-methylbutanoyl)dihydrolipoyllysine => 3-Methylbutanoyl-CoA + Enzyme N6-(dihydrolipoyl)lysine. Reaction R04097. No gene is listed for this step.
(4) Enzyme N6-(dihydrolipoyl)lysine => Enzyme N6-(lipoyl)lysine. Enzyme N6-(dihydrolipoyl)lysine + NAD+ <=> Enzyme N6-(lipoyl)lysine + NADH + H+ (R07618, EC 1.8.1.4). Catalysed by dihydrolipoyl dehydrogenase: G8A07_03160, lpdA (G8A07_07835), lpdA (G8A07_19695).
(5) From the product of step 3: 3-Methylbutanoyl-CoA => 3-Methylcrotonyl-CoA. 3-Methylbutanoyl-CoA + FAD <=> 3-Methylcrotonyl-CoA + FADH2 (R04095, EC 1.3.8.4, 1.3.8.7). Catalysed by acyl-CoA dehydrogenase: G8A07_05680, G8A07_17970, G8A07_27610; isovaleryl-CoA dehydrogenase: G8A07_05355.
(6) 3-Methylcrotonyl-CoA => 3-Methylglutaconyl-CoA. ATP + 3-Methylcrotonyl-CoA + HCO3- <=> ADP + Orthophosphate + 3-Methylglutaconyl-CoA (R04138, EC 6.4.1.4). Catalysed by 3-methylcrotonyl-CoA carboxylase alpha subunit: G8A07_23915; 3-methylcrotonyl-CoA carboxylase beta subunit: G8A07_23955.
(7) 3-Methylglutaconyl-CoA <=> (S)-3-Hydroxy-3-methylglutaryl-CoA. (S)-3-Hydroxy-3-methylglutaryl-CoA <=> 3-Methylglutaconyl-CoA + H2O (R02085, EC 4.2.1.18). Catalysed by methylglutaconyl-CoA hydratase: G8A07_23945, G8A07_25010.
(8) (S)-3-Hydroxy-3-methylglutaryl-CoA => Acetoacetate. (S)-3-Hydroxy-3-methylglutaryl-CoA <=> Acetyl-CoA + Acetoacetate (R01360, EC 4.1.3.4). Catalysed by hydroxymethylglutaryl-CoA lyase: G8A07_23910, G8A07_25205.

[Further reactions]
- L-Leucine <=> 4-Methyl-2-oxopentanoate. L-Leucine + H2O + NAD+ <=> 4-Methyl-2-oxopentanoate + Ammonia + NADH + H+ (R01088, EC 1.4.1.9). Catalysed by leucine dehydrogenase: G8A07_11225.
- (S)-2-Methylbutanoyl-CoA => 2-Methylbut-2-enoyl-CoA. (S)-2-Methylbutanoyl-CoA + Acceptor <=> 2-Methylbut-2-enoyl-CoA + Reduced acceptor (R03172, EC 1.3.8.1, 1.3.8.7). Catalysed by butyryl-CoA dehydrogenase: G8A07_05390; acyl-CoA dehydrogenase: G8A07_05680, G8A07_17970, G8A07_27610.
- 2-Methylbut-2-enoyl-CoA => (2S,3S)-3-Hydroxy-2-methylbutanoyl-CoA. (2S,3S)-3-Hydroxy-2-methylbutanoyl-CoA <=> 2-Methylbut-2-enoyl-CoA + H2O (R04204, EC 4.2.1.17). Catalysed by enoyl-CoA hydratase: G8A07_07025; 3-hydroxyacyl-CoA dehydrogenase / enoyl-CoA hydratase / 3-hydroxybutyryl-CoA epimerase: G8A07_05670.
- (2S,3S)-3-Hydroxy-2-methylbutanoyl-CoA <=> 2-Methylacetoacetyl-CoA. (2S,3S)-3-Hydroxy-2-methylbutanoyl-CoA + NAD+ <=> 2-Methylacetoacetyl-CoA + NADH + H+ (R04203, EC 1.1.1.35). Catalysed by 3-hydroxyacyl-CoA dehydrogenase / enoyl-CoA hydratase / 3-hydroxybutyryl-CoA epimerase: G8A07_05670.
- 2-Methylacetoacetyl-CoA => Propanoyl-CoA + Acetyl-CoA. Propanoyl-CoA + Acetyl-CoA <=> CoA + 2-Methylacetoacetyl-CoA (R00927, EC 2.3.1.16). Catalysed by acetyl-CoA acyltransferase: G8A07_22245.
- Acetyl-CoA <=> Acetoacetyl-CoA. 2 Acetyl-CoA <=> CoA + Acetoacetyl-CoA (R00238, EC 2.3.1.16, 2.3.1.9). Catalysed by acetyl-CoA C-acetyltransferase: G8A07_05375, G8A07_05675, G8A07_07935, G8A07_20100; acetyl-CoA acyltransferase: G8A07_22245.
- 2-Methylpropanoyl-CoA => 2-Methylprop-2-enoyl-CoA. 2-Methylpropanoyl-CoA + Acceptor <=> 2-Methylprop-2-enoyl-CoA + Reduced acceptor (R02661, EC 1.3.8.1, 1.3.8.7). Catalysed by butyryl-CoA dehydrogenase: G8A07_05390; acyl-CoA dehydrogenase: G8A07_05680, G8A07_17970, G8A07_27610.
- 2-Methylprop-2-enoyl-CoA => (S)-3-Hydroxyisobutyryl-CoA. 2-Methylprop-2-enoyl-CoA + H2O <=> (S)-3-Hydroxyisobutyryl-CoA (R04224, EC 4.2.1.17). Catalysed by enoyl-CoA hydratase: G8A07_07025; 3-hydroxyacyl-CoA dehydrogenase / enoyl-CoA hydratase / 3-hydroxybutyryl-CoA epimerase: G8A07_05670.
- (S)-3-Hydroxyisobutyrate <=> (S)-Methylmalonate semialdehyde. (S)-3-Hydroxyisobutyrate + NAD+ <=> (S)-Methylmalonate semialdehyde + NADH + H+ (R05066, EC 1.1.1.31). Catalysed by 3-hydroxyisobutyrate dehydrogenase: G8A07_05780, mmsB (G8A07_20190).
- (S)-Methylmalonate semialdehyde => Methylmalonate. (S)-Methylmalonate semialdehyde + NAD+ + H2O <=> Methylmalonate + NADH + H+ (R03869, EC 1.2.1.3). Catalysed by aldehyde dehydrogenase (NAD+): G8A07_04280.
- Methylmalonate => (R)-Methylmalonyl-CoA. Methylmalonate + CoA + ATP <=> (R)-Methylmalonyl-CoA + AMP + Diphosphate (R03383, EC 6.2.1.-). Catalysed by malonyl-CoA/methylmalonyl-CoA synthetase: G8A07_23260.
- 3-Methylcrotonyl-CoA <=> 3-Hydroxyisovaleryl-CoA. 3-Hydroxyisovaleryl-CoA <=> 3-Methylcrotonyl-CoA + H2O (R04137, EC 4.2.1.17). Catalysed by enoyl-CoA hydratase: G8A07_07025; 3-hydroxyacyl-CoA dehydrogenase / enoyl-CoA hydratase / 3-hydroxybutyryl-CoA epimerase: G8A07_05670.
- Acetoacetate <=> Acetoacetyl-CoA. Succinyl-CoA + Acetoacetate <=> Succinate + Acetoacetyl-CoA (R00410, EC 2.8.3.5). Catalysed by 3-oxoacid CoA-transferase subunit A: G8A07_10670; 3-oxoacid CoA-transferase subunit B: G8A07_10675.
- L-Valine <=> 3-Methyl-2-oxobutanoic acid. L-Valine + 2-Oxoglutarate <=> 3-Methyl-2-oxobutanoic acid + L-Glutamate (R01214, EC 2.6.1.42). Catalysed by branched-chain amino acid aminotransferase: G8A07_01650.
- L-Valine <=> 3-Methyl-2-oxobutanoic acid. L-Valine + H2O + NAD+ <=> 3-Methyl-2-oxobutanoic acid + Ammonia + NADH + H+ (R01434, EC 1.4.1.9). Catalysed by leucine dehydrogenase: G8A07_11225.
- 2-Methyl-3-oxopropanoate => Propanoyl-CoA. 2-Methyl-3-oxopropanoate + CoA + NAD+ <=> Propanoyl-CoA + CO2 + NADH + H+ (R00922, EC 1.2.1.27). Catalysed by malonate-semialdehyde dehydrogenase (acetylating) / methylmalonate-semialdehyde dehydrogenase: G8A07_01380, G8A07_20210.
- L-Isoleucine <=> (S)-3-Methyl-2-oxopentanoic acid. L-Isoleucine + 2-Oxoglutarate <=> (S)-3-Methyl-2-oxopentanoic acid + L-Glutamate (R02199, EC 2.6.1.42). Catalysed by branched-chain amino acid aminotransferase: G8A07_01650.
- L-3-Aminoisobutanoate <=> (S)-Methylmalonate semialdehyde. L-Alanine + (S)-Methylmalonate semialdehyde <=> Pyruvate + L-3-Aminoisobutanoate (R04187, EC 2.6.1.18). Catalysed by beta-alanine--pyruvate transaminase: G8A07_16350.
- L-3-Aminoisobutanoate <=> (S)-Methylmalonate semialdehyde. L-3-Aminoisobutanoate + 2-Oxoglutarate <=> (S)-Methylmalonate semialdehyde + L-Glutamate (R04188, EC 2.6.1.22). Catalysed by 4-aminobutyrate aminotransferase / (S)-3-amino-2-methylpropionate transaminase / 5-aminovalerate transaminase: G8A07_23580.

[Modules complete in this genome]
- Propanoyl-CoA metabolism, propanoyl-CoA => succinyl-CoA (M00741)
